Tryptophan metabolism in Cohnella massiliensis
Subsystem of 1816691.3 (emmamglass/ProbioticsAndWomensHealth), a genome-scale metabolic model of Cohnella massiliensis. It holds 11 reactions and 18 genes.
The model file names no subsystems; reactions are grouped by the subsystem or pathway that their identifiers have in BiGG, VMH, KEGG or MetaCyc, so a group may be only a fragment of its pathway.
Identifiers like sufl:FIL70_14010 are KEGG genes, often of other species, which seem to stand in for this genome's matching genes.

1. 2-Aminomuconate Aminohydrolase, EC 3.5.99.5
   o-Aminomuconate + H2O -> 4-Oxalocrotonate + NH3  (cytosol)
   Genes: sufl:FIL70_14010 or wma:WM2015_1462 or pko:PKOR_08740

2. Indole Acetamide Hydrolase, EC 3.5.1.4
   Indole-3-acetamide + H2O -> Indoleacetate + NH3  (cytosol)
   Genes: plw:D5F53_31565 or pprt:ET464_08560 or vei:Veis_0353 or fbt:D770_25305 or pjd:Pjdr2_0528 or lagg:B0E33_10030

3. Indole-3-acetaldehyde:NAD+ oxidoreductase, EC 1.2.1.3
   Indoleacetaldehyde + H2O + NAD <-> NADH + 2 H+ + Indoleacetate  (cytosol)
   Genes: sld:T261_0279

4. 2-Amino-3-carboxymuconate semialdehyde carboxy-lyase, EC 4.1.1.45
   2-Amino-3-carboxymuconate semialdehyde + H+ -> 2-Aminomuconate semialdehyde + CO2  (cytosol)
   Genes: star:G3545_04930

5. Arylformamidase, EC 3.5.1.9
   N-Formylkynurenine + H2O <-> L-Kynurenine + Formate + H+  (cytosol)
   Genes: pnp:IJ22_13760 or azr:CJ010_12980

6. Aryl-formylamine amidohydrolase, EC 3.5.1.9
   5-Hydroxy-N-formylkynurenine + H2O <-> 5-Hydroxykynurenine + Formate + H+  (cytosol)
   Genes: pnp:IJ22_13760 or azr:CJ010_12980

7. N-Formylanthranilate amidohydrolase, EC 3.5.1.9
   Formylanthranilate + H2O <-> Anthranilate + Formate + H+  (cytosol)
   Genes: pnp:IJ22_13760 or azr:CJ010_12980

8. Hydorogen-peroxide:hydrogen-peroxide oxidoreductase, EC 1.11.1.21, 1.11.1.6
   2 3-Hydroxyanthranilate + 4 O2 -> 2 O2- + Cinnavalininate + 2 H2O2 + 2 H+  (cytosol)
   Genes: ppsc:EHS13_11760 or rsa:RSal33209_0845 or acit:HPK19_13030

9. 2-Oxoadipate Dehydrogenase Complex, EC 1.2.4.2, 1.8.1.4, 2.3.1.61
   NAD + CoA + 2-Oxoadipate <-> Glutaryl-CoA + NADH + CO2  (cytosol)
   Genes: pjd:Pjdr2_4724

10. 5-Hydroxyindoleacetaldehyde:NAD+ oxidoreductase, EC 1.2.1.3
   5-Hydroxyindoleacetaldehyde + H2O + NAD <-> 5-Hydroxyindoleacetate + NADH + 2 H+  (cytosol)
   Genes: sld:T261_0279

11. Indole-3-acetamide hydro-lyase, EC 4.2.1.84
   Indole-3-acetamide <-> 3-Indoleacetonitrile + H2O  (cytosol)
   Genes: psim:KR76_24365

Genes: sufl:FIL70_14010, wma:WM2015_1462, pko:PKOR_08740, plw:D5F53_31565, pprt:ET464_08560, vei:Veis_0353, fbt:D770_25305, pjd:Pjdr2_0528, lagg:B0E33_10030, star:G3545_04930, pnp:IJ22_13760, azr:CJ010_12980, ppsc:EHS13_11760, rsa:RSal33209_0845, acit:HPK19_13030, pjd:Pjdr2_4724, sld:T261_0279, psim:KR76_24365